Organism: Candidatus Borrelia tachyglossi. Proteins placed by automatic annotation (unreviewed entries).

Sub-pathway: CoA from (R)-pantothenate
Step 1 of 5: pantothenate kinase (EC 2.7.1.33). Genes: coaX (CR532_02750, A0A2S1LX88)
  (R)-pantothenate + ATP = (R)-4'-phosphopantothenate + ADP + H(+) [RHEA:16373]
Step 3 of 5: phosphopantothenoylcysteine decarboxylase (EC 4.1.1.36); phosphopantothenate--cysteine ligase (CTP) (EC 6.3.2.5). Genes: coaBC (CR532_04270, A0A2S1LY86)
  N-[(R)-4-phosphopantothenoyl]-L-cysteine + H(+) = (R)-4'-phosphopantetheine + CO2 [RHEA:16793]
  (R)-4'-phosphopantothenate + L-cysteine + CTP = N-[(R)-4-phosphopantothenoyl]-L-cysteine + CMP + diphosphate + H(+) [RHEA:19397]
Step 4 of 5: pantetheine-phosphate adenylyltransferase (EC 2.7.7.3). Genes: coaD (CR532_03675, A0A2S1LXR8)
  (R)-4'-phosphopantetheine + ATP + H(+) = 3'-dephospho-CoA + diphosphate [RHEA:19801]
Step 5 of 5: dephospho-CoA kinase (EC 2.7.1.24). Genes: coaE (CR532_02865, A0A2S1LX91)
  3'-dephospho-CoA + ATP = ADP + CoA + H(+) [RHEA:18245]

Pathway: coenzyme A biosynthesis (cofactor biosynthesis) in Candidatus Borrelia tachyglossi.
